# Meiosis - yeast - Paracoccidioides lutzii Pb01
KEGG pathway pbl04113
Organism: Paracoccidioides lutzii Pb01 (Eukaryotes > Fungi > Ascomycetes > Eurotiomycetes)
Projected from a reference pathway through KEGG orthologs, so not all of it need apply to this organism.
Only part of this genome's gene assignments is listed here.
Class: Cellular Processes > Cell growth and death

## Interactions and regulation (reference wiring, genes placed by orthology)
Key: -> activation, -| inhibition, => induced expression, =| repressed expression, --- binding, -+- dissociation, ..> indirect effect, -/- lost interaction, ... state change.
PAAG_02351 [KRAS] -> PAAG_01142 [adenylate cyclase]
PAAG_03414 [MAD2] -| the complex of PAAG_01066/PAAG_06001 [APC1]/PAAG_07948 [APC3] + PAAG_05438 [CDC20]
PAAG_08525 [SWE1] -| PAAG_01186 [CDC28] (phosphorylation)
PAAG_05691 [ESP1] -| PAAG_04420 [CDC14]
PAAG_04420 [CDC14] -> PAAG_01186 [CDC28] (indirect effect)
PAAG_00108 [PKA]/PAAG_04050 [PKA] -| PAAG_01699 (phosphorylation)
PAAG_08838 [CDC7] -> PAAG_00227 group (PAAG_00227, PAAG_07273 [MCM5], PAAG_06722 [MCM7], PAAG_01035 [MCM4], PAAG_03993 [MCM2], PAAG_02310 [MCM6]) (phosphorylation)
PAAG_07326 [ORC2]/PAAG_04676 [ORC3] --- PAAG_00227 group

## Genes
PAAG_01142: adenylate cyclase [K01768; EC 4.6.1.1]
PAAG_01171: checkpoint serine\/threonine-protein kinase bub1 [K02178; EC 2.7.11.1]
PAAG_07273: DNA replication licensing factor mcm5 [K02209; EC 5.6.2.3]
PAAG_06722: DNA replication licensing factor mcm7 [K02210; EC 5.6.2.3]
PAAG_01035: cell division control protein [K02212; EC 5.6.2.3]
PAAG_08838: cell cycle protein kinase spo4 [K02214; EC 2.7.11.1]
PAAG_04978: serine\/threonine-protein kinase chk1 [K02216; EC 2.7.11.1]
PAAG_05691: separin [K02365; EC 3.4.22.49]
PAAG_03414: mitotic spindle checkpoint component mad2 [K02537]
PAAG_03993: DNA replication licensing factor MCM2 [K02540; EC 5.6.2.3]
PAAG_00227 (PAAG_11072): hypothetical protein [K02541; EC 5.6.2.3]
PAAG_02310: DNA replication licensing factor MCM7 component [K02542; EC 5.6.2.3]
PAAG_07326: origin recognition complex subunit 2 [K02604]
PAAG_04676: hypothetical protein [K02605]
PAAG_07057 (PAAG_12325): hypothetical protein [K02830; EC 3.1.11.2]
PAAG_08525: mitosis inhibitor protein kinase SWE1 [K03114; EC 2.7.11.1]
PAAG_06001: negative regulator of mitosis [K03348]
PAAG_01066 (PAAG_11201): anaphase-promoting complex subunit 2 [K03349]
PAAG_07948: 20S cyclosome subunit (BimA/Nuc2/Cdc27) [K03350]
PAAG_05438: WD repeat-containing protein slp1 [K03363]
PAAG_01787: protein phosphatase PP2A regulatory subunit A [K03456]
PAAG_00108: cAMP-dependent protein kinase catalytic subunit pkaC [K04345; EC 2.7.11.11]
PAAG_04050: serine\/threonine-protein kinase PRKX [K04345; EC 2.7.11.11]
PAAG_05129: serine\/threonine protein phosphatase 2A [K04382; EC 3.1.3.16]
PAAG_01186: cell division control protein [K04563; EC 2.7.11.22]
PAAG_00783: serine/threonine-protein phosphatase PP1 [K06269; EC 3.1.3.16]
PAAG_08593: serine/threonine-protein phosphatase PP1-alpha catalytic subunit [K06269; EC 3.1.3.16]
PAAG_04420: tyrosine-protein phosphatase CDC14 [K06639; EC 3.1.3.16, 3.1.3.48]
PAAG_01410: phosphatidylinositol 3-kinase tor2 [K07203; EC 2.7.11.1]
PAAG_02351: ras-1 [K07827]
PAAG_06887 (PAAG_12289): meiotic recombination protein DMC1 [K10872]
PAAG_03386 (PAAG_11602): CAMK\/CAMKL\/AMPK protein kinase [K12761; EC 2.7.11.1]
PAAG_06271: cyclin-dependent protein kinase PHO85 [K12765; EC 2.7.11.1]
PAAG_01699 (PAAG_11342): AGC protein kinase [K12767; EC 2.7.11.36]
